Cell division > meiotic recombination > meiotic crossover > class I interference-sensitive crossover pathway > MutS-gamma Holliday junction stabilizing heterodimer > component MSH4
Spirodela polyrhiza, MapMan bin assignment (MapMan store resource 545)

Identifier: 13.3.5.1.3.1
Parent bin: Cell division > meiotic recombination > meiotic crossover > class I interference-sensitive crossover pathway > MutS-gamma Holliday junction stabilizing heterodimer

Genes assigned to this bin (1):
- spipo11g0033600
